MapMan bin: Cell wall organisation > lignin > monolignol biosynthesis > Cyt-P450 hydroxylase electron supply
Species: Cucumis sativus
Database: MapMan bin assignment (MapMan store resource 536)
Identifier: 21.6.1.10
Parent bin: Cell wall organisation > lignin > monolignol biosynthesis
Child terms with annotated genes: Cell wall organisation > lignin > monolignol biosynthesis > Cyt-P450 hydroxylase electron supply > NADPH:cytochrome P450 reductase (ATR) (2)

Cell wall organisation > lignin > monolignol biosynthesis > Cyt-P450 hydroxylase electron supply > NADPH:cytochrome P450 reductase (ATR) (2):
csav3_1g031610 csav3_2g008410
